AGORA2 Cellulosilyticum lentocellum DSM 5427: Reactions with no subsystem
Organism: Cellulosilyticum lentocellum DSM 5427
8 reactions and 10 genes.

- ADP [cytosol] + 4 proton [extracellular space] + hydrogenphosphate [cytosol] -> ATP [cytosol] + Water [cytosol] + 3 proton [cytosol]. ATP synthase (four protons for one ATP) (EC 3.6.3.14), encoded by g.2732.peg.1083 and unknown gene and g.2732.peg.1965 and g.2732.peg.1583 and unknown genes and g.2732.peg.1437 and g.2732.peg.1477. MetaNetX MNXR81785.
- 2 proton [cytosol] + 0.5 O2 [cytosol] + Ubiquinol-8 [cytosol] -> Water [cytosol] + 2 proton [extracellular space] + Ubiquinone-8 [cytosol]. cytochrome oxidase bd (ubiquinol-8: 2 protons) (EC 1.10.3.14), encoded by unknown genes and g.2732.peg.2553. MetaNetX MNXR55178.
- proton + Nicotinamide adenine dinucleotide - reduced + Riboflavin -> Nicotinamide adenine dinucleotide + Reduced riboflavin in the cytosol. flavin reductase (NAD) (EC 1.5.1.36, 1.5.1.41), encoded by g.2732.peg.1776. MetaNetX MNXR82867.
- Reduced ferredoxin -> Oxidized ferredoxin + Hydrogen in the cytosol. hydrogen:ferredoxin oxidoreductase (EC 1.12.7.2), no gene assigned.
- proton + Menaquinone 8 + Nicotinamide adenine dinucleotide - reduced -> Menaquinol 8 + Nicotinamide adenine dinucleotide in the cytosol. NADH dehydrogenase (menaquinone-8 & 0 protons) (EC 1.6.5.3), encoded by g.2732.peg.2346 or g.2732.peg.1098 or g.2732.peg.1595. MetaNetX MNXR83428.
- proton + Nicotinamide adenine dinucleotide - reduced + Ubiquinone-8 -> Nicotinamide adenine dinucleotide + Ubiquinol-8 in the cytosol. NADH dehydrogenase (ubiquinone-8 ) (EC 1.6.5.3), encoded by g.2732.peg.1595 or g.2732.peg.2346 or g.2732.peg.1098. MetaNetX MNXR83430.
- 2-Demethylmenaquinone 8 + proton + Nicotinamide adenine dinucleotide - reduced -> 2-Demethylmenaquinol 8 + Nicotinamide adenine dinucleotide in the cytosol. NADH dehydrogenase (demethylmenaquinone-8 & 0 protons) (EC 1.6.5.3), encoded by g.2732.peg.2346 or g.2732.peg.1098 or g.2732.peg.1595. MetaNetX MNXR26765.
- 0.0079397 10-Formyltetrahydrofolate + 0.0079397 2-Demethylmenaquinone 8 + 0.0079397 5-Methyltetrahydrofolate + 0.0079397 acyl carrier protein + 0.0018061 Peptidoglycan polymer (n subunits) + 0.0079397 Adenosylcobalamin + 0.0018061 Anteisoheptadecanoyllipoteichoic acid (n=24), linked, unsubstituted + 0.0018061 Anteisoheptadecanoyllipoteichoic acid (n=24), linked, N-acetyl-D-glucosamine + 0.0018061 Anteisoheptadecanoyllipoteichoic acid (n=24), linked, D-alanine substituted + 0.0018061 Anteisoheptadecanoyllipoteichoic acid (n=24), linked, glucose substituted + 0.26756 L-alanine + 0.0079397 S-Adenosyl-L-methionine + 0.1934 L-arginine + 0.14833 L-asparagine + 0.14833 L-aspartate + 41.2914 ATP + 0.0079397 calcium(2+) + 0.0079397 Chloride + 0.0085871 cardiolipin (tetraoctadecanoyl, n-C18:0) + 0.0085871 cardiolipin (14-methyl-hexadecanoyl, anteiso-C17) + 0.0085871 cardiolipin (15-methyl-hexadecanoyl, iso-C17) + 0.0079397 Coenzyme A + 0.0079397 Co2+ + 0.026124 CTP + 0.0079397 Cu2+ + 0.056954 L-cysteine + 0.017683 dATP + 0.0091945 dCTP + 0.0091945 dGTP + DNA replication + 0.017683 dTTP + 0.0079397 Flavin adenine dinucleotide oxidized + 0.0079397 Fe2+ + 0.0079397 Fe3+ + 0.26101 L-glutamine + 0.26101 L-glutamate + 0.40933 Glycine + 0.0018061 glycerol teichoic acid (n=45), linked, unsubstituted + 0.0018061 glycerol teichoic acid (n=45), linked, D-ala substituted + 0.0018061 glycerol teichoic acid (n=45), linked, glucose substituted + 0.0079397 Reduced glutathione + 0.042403 GTP + 41.257 proton + 0.081948 L-histidine + 0.0018061 Isoheptadecanoyllipoteichoic acid (n=24), linked, unsubstituted + 0.0018061 Isoheptadecanoyllipoteichoic acid (n=24), linked, N-acetyl-D-glucosamine + 0.0018061 Isoheptadecanoyllipoteichoic acid (n=24), linked, D-alanine substituted + 0.0018061 Isoheptadecanoyllipoteichoic acid (n=24), linked, glucose substituted + 0.27043 L-isoleucine + 0.0079397 potassium + 0.34746 L-leucine + 0.3237 L-lysine + 0.1135 L-methionine + 0.0079397 magnesium + 0.0079397 Mn2+ + 0.0079397 Menaquinone 8 + 0.0079397 Nicotinamide adenine dinucleotide + 0.0079397 Nicotinamide adenine dinucleotide phosphate + 0.0085871 phosphatidylethanolamine (dioctadecanoyl, n-C18:0) + 0.0085871 Phosphatidylethanolamine (14-methyl-hexadecanoyl, anteiso-C17) + 0.0085871 Phosphatidylethanolamine (15-methyl-hexadecanoyl, iso-C17) + 0.0085871 Phosphatidylglycerol (dioctadecanoyl, n-C18:0) + 0.0085871 Phosphatidylglycerol (14-methyl-hexadecanoyl, anteiso-C17) + 0.0085871 Phosphatidylglycerol (15-methyl-hexadecanoyl, iso-C17) + 0.17619 L-phenylalanine + 0.0079397 Protoheme + 0.16103 L-proline + Protein biosynthesis + 0.0079397 Putrescine + 0.0079397 Pyridoxal 5-phosphate + 0.0079397 Ubiquinone-8 + 0.0079397 Riboflavin + RNA transcription + 0.21675 L-serine + 0.0079397 Siroheme + 0.0079397 sulfate + 0.0079397 Spermidine + 0.0018061 Stearoyllipoteichoic acid (n=24), linked, unsubstituted + 0.0018061 Stearoyllipoteichoic acid (n=24), linked, N-acetyl-D-glucosamine + 0.0018061 Stearoyllipoteichoic acid (n=24), linked, D-alanine substituted + 0.0018061 Stearoyllipoteichoic acid (n=24), linked, glucose substituted + 0.0018061 minor teichoic acid (acetylgalactosamine glucose phosphate, n=30) + 0.0079397 5,6,7,8-Tetrahydrofolate + 0.0079397 Thiamine diphosphate + 0.18684 L-threonine + 0.054496 L-tryptophan + 0.11104 L-tyrosine + 0.0018061 Undecaprenyl diphosphate + 0.001806 UDP-D-glucuronate + 0.028225 UTP + 0.30772 L-valine + 0.0079397 Zinc -> 0.0072242 Peptidoglycan polymer (n-1 subunits) + 41.257 ADP + 0.0079397 apoprotein + Produced biomass + 0.0079397 Cobinamide + 0.0079397 5,6-Dimethylbenzimidazole + 45.354 Water + 41.2491 hydrogenphosphate + 0.1849 Diphosphate in the cytosol. biomass056, no gene assigned.

Genes: g.2732.peg.1083, g.2732.peg.1965, g.2732.peg.1583, g.2732.peg.1437, g.2732.peg.1477, g.2732.peg.2553, g.2732.peg.1776, g.2732.peg.2346, g.2732.peg.1098, g.2732.peg.1595